Pathway: Integrated stress response (ISR) signaling pathway - Jeotgalicoccus sp. ATCC 8456
KEGG pathway jea04156
Organism: Jeotgalicoccus sp. ATCC 8456 (Prokaryotes > Bacteria > Bacilli > Jeotgalicoccus)
Projected from a reference pathway through KEGG orthologs, so not all of it need apply to this organism.
Class: Cellular Processes > Cell growth and death

## Genes
  JEM45_00140: tRNA-Met [K14230]
  JEM45_00145: tRNA-Ile [K14230]
  JEM45_00155: tRNA-Met [K14230]
  JEM45_00470: tRNA-Met [K14230]
  dnaK (JEM45_02515): molecular chaperone DnaK [K04043]
  groL (JEM45_10035): chaperonin GroEL [K04077; EC 5.6.1.7]
